Organism: Triticum dicoccoides
Source: MapMan bin assignment (PLAZA 5.0)

Genes assigned to this bin (6):
- LOC119315000 (BRCT domain-containing protein At4g02110-like)
- LOC119322590 (BRCT domain-containing protein At4g02110-like)
- LOC119353178 (BRCT domain-containing protein At4g02110-like)
- LOC119355906 (BRCT domain-containing protein At4g02110-like)
- LOC119362294 (BRCT domain-containing protein At4g02110-like)
- LOC119365044 (BRCT domain-containing protein At4g02110-like)

MapMan bin: Cell cycle organisation > DNA replication > initiation > replicated DNA checkpoint protein (TopBP1)
Identifier: 13.2.2.4
Parent bin: Cell cycle organisation > DNA replication > initiation
